Organism: Marchantia polymorpha. Proteins placed by automatic annotation (unreviewed entries).

Member: peptidylprolyl isomerase (EC 5.2.1.8). Genes: MARPO_0005s0265 (A0A2R6XRA6)
  [protein]-peptidylproline (omega=180) = [protein]-peptidylproline (omega=0) [RHEA:16237]
Other members. Genes: NOPPERABO1 (U6C5N4), A0A126WZ26, NPY (A0A1B4Z1G7), NPS (A0A1B4Z1H0), NPE (A0A1B4Z1H2), NPH3 (A0A1B4Z1I0), NPT (A0A1B4Z1I7), NPC (A0A1B4Z1I8), NCH1 (A0A1B4Z1J2), MARPO_0136s0015 (A0A1B4Z1K0), MARPO_0850s0001 (A0A2R6VYC7), MARPO_0182s0022 (A0A2R6W1X2), MARPO_0168s0005 (A0A2R6W350), MARPO_0160s0017 (A0A2R6W3X8), MARPO_0157s0021 (A0A2R6W4A6), MARPO_0157s0022 (A0A2R6W4B2), MARPO_0151s0032 (A0A2R6W528), MARPO_0146s0008 (A0A2R6W5Q6), MARPO_0143s0027 (A0A2R6W662), MARPO_0143s0030 (A0A2R6W679), MARPO_0133s0039 (A0A2R6W7R5), MARPO_0126s0015 (A0A2R6W8V4), MARPO_0123s0014 (A0A2R6W9J6), MARPO_0119s0054 (A0A2R6WAH6), MARPO_0117s0025 (A0A2R6WAT6), MARPO_0115s0019 (A0A2R6WB67), MARPO_0114s0029 (A0A2R6WBI2), MARPO_0105s0037 (A0A2R6WDJ7), MARPO_0101s0022 (A0A2R6WEF5), MARPO_0100s0047 (A0A2R6WEQ7), MARPO_0098s0033 (A0A2R6WF52), MARPO_0098s0034 (A0A2R6WF66), MARPO_0094s0019 (A0A2R6WG72), MARPO_0094s0033 (A0A2R6WG78), MARPO_0092s0047 (A0A2R6WGU9), MARPO_0092s0051 (A0A2R6WGW5), MARPO_0090s0059 (A0A2R6WHI5), MARPO_0085s0019 (A0A2R6WIV5), MARPO_0085s0070 (A0A2R6WJ28), MARPO_0081s0028 (A0A2R6WKF5), MARPO_0078s0064 (A0A2R6WLH0), MARPO_0076s0060 (A0A2R6WLV2), MARPO_0074s0067 (A0A2R6WMK6), MARPO_0073s0013 (A0A2R6WMQ3), MARPO_0068s0028 (A0A2R6WPM5), MARPO_0065s0003 (A0A2R6WQN1), MARPO_0065s0023 (A0A2R6WQS8), MARPO_0064s0045 (A0A2R6WR73), MARPO_0063s0084 (A0A2R6WRS3), MARPO_0062s0116 (A0A2R6WS70), MARPO_0052s0078 (A0A2R6WWR1), MARPO_0051s0037 (A0A2R6WX48), MARPO_0050s0120 (A0A2R6WXU2), MARPO_0044s0127 (A0A2R6X0T4), MARPO_0037s0024 (A0A2R6X410), MARPO_0036s0132 (A0A2R6X4Y8), MARPO_0035s0133 (A0A2R6X5I7), MARPO_0031s0183 (A0A2R6X7Z7), MARPO_0028s0039 (A0A2R6X9D6), MARPO_0028s0055 (A0A2R6X9F8), MARPO_0026s0028 (A0A2R6XAK5), MARPO_0024s0052 (A0A2R6XBP1), MARPO_0024s0051 (A0A2R6XBP3), MARPO_0023s0015 (A0A2R6XC32), MARPO_0023s0151 (A0A2R6XCL7), MARPO_0021s0064 (A0A2R6XDL9), MARPO_0016s0145 (A0A2R6XG61), MARPO_0011s0187 (A0A2R6XK79), MARPO_0008s0036 (A0A2R6XMC0), MARPO_0007s0013 (A0A2R6XN71), MARPO_0007s0036 (A0A2R6XNB9), MARPO_0007s0162 (A0A2R6XNT5), MARPO_0006s0066 (A0A2R6XPJ2), MARPO_0006s0194 (A0A2R6XQ20), MARPO_0005s0130 (A0A2R6XQW1), MARPO_0005s0265 (A0A2R6XRB3), MARPO_0004s0029 (A0A2R6XRJ0), MARPO_0004s0151 (A0A2R6XS28), MARPO_0004s0148 (A0A2R6XS62), MARPO_0003s0116 (A0A2R6XSY4), MARPO_0003s0114 (A0A2R6XSZ6), MARPO_0003s0196 (A0A2R6XT85), MARPO_0002s0111 (A0A2R6XU46), MARPO_0002s0200 (A0A2R6XUG2), MARPO_0001s0138 (A0A2R6XVE9)

Pathway: protein ubiquitination (protein modification) in Marchantia polymorpha.
